Organism: Selaginella moellendorffii
Source: MapMan bin assignment (PLAZA 5.0)

Genes assigned to this bin (3):
- SMO142G0035
- SMO142G0075
- SMO367G0757

MapMan bin: Protein modification > glycosylation > N-linked glycosylation > dolichol-phosphate-glucose synthase (ALG5)
Identifier: 18.1.1.3
Parent bin: Protein modification > glycosylation > N-linked glycosylation
